Tryptophan metabolism - Equus caballus (horse)
KEGG pathway ecb00380
Organism: Equus caballus (horse) (Eukaryotes > Animals > Mammals > Perissodactyla)
Genes are placed on KEGG's reference pathway by orthology. The organism may not use every step.
Class: Metabolism > Amino acid metabolism

Tryptophan metabolism, tryptophan => kynurenine => 2-aminomuconate (module M00038, complete in this genome):
1) L-Tryptophan => L-Formylkynurenine. L-Tryptophan + Oxygen <=> L-Formylkynurenine (R00678, EC 1.13.11.11, 1.13.11.52). Catalysed by tryptophan 2,3-dioxygenase: TDO2 (100069524); indoleamine 2,3-dioxygenase: IDO2 (100056686), IDO1 (106782641).
2) L-Formylkynurenine => L-Kynurenine. L-Formylkynurenine + H2O <=> Formate + L-Kynurenine (R01959, EC 3.5.1.9). Catalysed by arylformamidase: AFMID (100057858).
3) L-Kynurenine => 3-Hydroxy-L-kynurenine. L-Kynurenine + Oxygen + NADPH + H+ <=> 3-Hydroxy-L-kynurenine + NADP+ + H2O (R01960, EC 1.14.13.9). Catalysed by kynurenine 3-monooxygenase: KMO (100060450).
4) 3-Hydroxy-L-kynurenine => 3-Hydroxyanthranilate. 3-Hydroxy-L-kynurenine + H2O <=> 3-Hydroxyanthranilate + L-Alanine (R02668, EC 3.7.1.3). Catalysed by kynureninase: KYNU (100057449).
5) 3-Hydroxyanthranilate => 2-Amino-3-carboxymuconate semialdehyde. 3-Hydroxyanthranilate + Oxygen <=> 2-Amino-3-carboxymuconate semialdehyde (R02665, EC 1.13.11.6). Catalysed by 3-hydroxyanthranilate 3,4-dioxygenase: HAAO (100053689).
6) 2-Amino-3-carboxymuconate semialdehyde => 2-Aminomuconate semialdehyde. 2-Amino-3-carboxymuconate semialdehyde <=> 2-Aminomuconate semialdehyde + CO2 (R04323, EC 4.1.1.45). Catalysed by aminocarboxymuconate-semialdehyde decarboxylase: ACMSD (100050432).
7) 2-Aminomuconate semialdehyde => 2-Aminomuconate. 2-Aminomuconate semialdehyde + NAD+ + H2O <=> 2-Aminomuconate + H+ + NADH (R03889, EC 1.2.1.32). Catalysed by aminomuconate-semialdehyde dehydrogenase: ALDH8A1 (100067765).

Melatonin biosynthesis, animals, tryptophan => serotonin => melatonin (module M00037, complete in this genome):
1) L-Tryptophan => 5-Hydroxy-L-tryptophan. Tetrahydrobiopterin + L-Tryptophan + Oxygen <=> 5-Hydroxy-L-tryptophan + Dihydrobiopterin + H2O (R01814, EC 1.14.16.4). Catalysed by tryptophan 5-monooxygenase: TPH2 (100009684), TPH1 (100056614).
2) 5-Hydroxy-L-tryptophan => Serotonin. 5-Hydroxy-L-tryptophan <=> Serotonin + CO2 (R02701, EC 4.1.1.28). Catalysed by aromatic-L-amino-acid/L-tryptophan decarboxylase: DDC (100052557).
3) Serotonin => N-Acetylserotonin. Acetyl-CoA + Serotonin <=> CoA + N-Acetylserotonin (R02911, EC 2.3.1.87). Catalysed by arylalkylamine N-acetyltransferase: AANAT (100058770).
4) N-Acetylserotonin => Melatonin. S-Adenosyl-L-methionine + N-Acetylserotonin <=> S-Adenosyl-L-homocysteine + Melatonin (R03130, EC 2.1.1.4). Catalysed by acetylserotonin O-methyltransferase: ASMT (100146729).

Further reactions:
  L-Tryptophan => Tryptamine. L-Tryptophan <=> Tryptamine + CO2 (R00685, EC 4.1.1.105, 4.1.1.28). Catalysed by aromatic-L-amino-acid/L-tryptophan decarboxylase: DDC.
  3-Hydroxyanthranilate => Cinnavalininate. 2 3-Hydroxyanthranilate + 4 Oxygen <=> Cinnavalininate + 2 Superoxide + 2 Hydrogen peroxide + 2 H+ (R02670, EC 1.11.1.6). Catalysed by catalase: CAT (100060647).
  Indole-3-acetaldehyde => Indole-3-acetate. Indole-3-acetaldehyde + NAD+ + H2O <=> Indole-3-acetate + NADH + H+ (R02678, EC 1.2.1.3). Catalysed by aldehyde dehydrogenase (NAD+): ALDH1B1 (100055111), ALDH16A1 (100055479), ALDH2 (100057622), ALDH3A2 (100073165); aldehyde dehydrogenase family 9 member A1: ALDH9A1 (100060577); aldehyde dehydrogenase family 7 member A1: ALDH7A1 (100063766).
  L-Tryptophan => Indolepyruvate. L-Tryptophan + H2O + Oxygen <=> Indolepyruvate + Ammonia + Hydrogen peroxide (R00677, EC 1.4.3.2). Catalysed by L-amino-acid oxidase: 100055246, 100147151, IL4I1 (100147304).
  L-Formylkynurenine => Formylanthranilate. L-Formylkynurenine + H2O <=> Formylanthranilate + L-Alanine (R03936, EC 3.7.1.3). Catalysed by kynureninase: KYNU.
  Formylanthranilate => Anthranilate. Formylanthranilate + H2O <=> Formate + Anthranilate (R00988, EC 3.5.1.9). Catalysed by arylformamidase: AFMID.
  L-Kynurenine => Anthranilate. L-Kynurenine + H2O <=> Anthranilate + L-Alanine (R00987, EC 3.7.1.3). Catalysed by kynureninase: KYNU.
  L-Kynurenine => 4-(2-Aminophenyl)-2,4-dioxobutanoate. L-Kynurenine + 2-Oxoglutarate <=> 4-(2-Aminophenyl)-2,4-dioxobutanoate + L-Glutamate (R01956, EC 2.6.1.7). Catalysed by kynurenine---oxoglutarate transaminase / cysteine-S-conjugate beta-lyase / glutamine---phenylpyruvate transaminase: KYAT3 (100052141), KYAT1 (100070151); kynurenine/2-aminoadipate aminotransferase: AADAT (100067095).
  3-Hydroxy-L-kynurenine => 4-(2-Amino-3-hydroxyphenyl)-2,4-dioxobutanoate. 3-Hydroxy-L-kynurenine + 2-Oxoglutarate <=> 4-(2-Amino-3-hydroxyphenyl)-2,4-dioxobutanoate + L-Glutamate (R04171, EC 2.6.1.7). Catalysed by kynurenine---oxoglutarate transaminase / cysteine-S-conjugate beta-lyase / glutamine---phenylpyruvate transaminase: KYAT3, KYAT1; kynurenine/2-aminoadipate aminotransferase: AADAT.
  3-Hydroxykynurenamine => 4,8-Dihydroxyquinoline. 3-Hydroxykynurenamine + Oxygen <=> 4,8-Dihydroxyquinoline + Ammonia + Hydrogen peroxide (R04907, EC 1.4.3.4). Catalysed by monoamine oxidase: MAOA (100033867), MAOB (100033868).
  2-Oxoadipate => Glutaryl-CoA. 2-Oxoadipate + CoA + NAD+ <=> Glutaryl-CoA + CO2 + NADH + H+ (R01933, EC 1.2.1.-). Catalysed by dihydrolipoyl dehydrogenase: DLD (100050920); 2-oxoglutarate dehydrogenase E2 component (dihydrolipoamide succinyltransferase): DLST (100057047); 2-oxoadipate dehydrogenase E1 component: DHTKD1 (100056844).
  Glutaryl-CoA => Crotonoyl-CoA. Glutaryl-CoA + Electron-transferring flavoprotein <=> Crotonoyl-CoA + Reduced electron-transferring flavoprotein + CO2 (R02488, EC 1.3.8.6). Catalysed by glutaryl-CoA dehydrogenase: GCDH (100063310).
  Crotonoyl-CoA => (S)-3-Hydroxybutanoyl-CoA. (S)-3-Hydroxybutanoyl-CoA <=> Crotonoyl-CoA + H2O (R03026, EC 4.2.1.17). Catalysed by enoyl-CoA hydratase: ECHS1 (100066748); enoyl-CoA hydratase / 3-hydroxyacyl-CoA dehydrogenase / 3,2-trans-enoyl-CoA isomerase: EHHADH (100067714); enoyl-CoA hydratase / long-chain 3-hydroxyacyl-CoA dehydrogenase: HADHA (100071381).
  (S)-3-Hydroxybutanoyl-CoA => Acetoacetyl-CoA. (S)-3-Hydroxybutanoyl-CoA + NAD+ <=> Acetoacetyl-CoA + NADH + H+ (R01975, EC 1.1.1.35). Catalysed by 3-hydroxyacyl-CoA dehydrogenase: HADH (100072956); enoyl-CoA hydratase / 3-hydroxyacyl-CoA dehydrogenase / 3,2-trans-enoyl-CoA isomerase: EHHADH.
  Acetoacetyl-CoA => Acetyl-CoA. 2 Acetyl-CoA <=> CoA + Acetoacetyl-CoA (R00238, EC 2.3.1.9). Catalysed by acetyl-CoA C-acetyltransferase: ACAT2 (100058892), ACAT1 (100069718).
  5-Hydroxy-L-tryptophan => 5-Hydroxy-N-formylkynurenine. 5-Hydroxy-L-tryptophan + Oxygen <=> 5-Hydroxy-N-formylkynurenine (R02702, EC 1.13.11.52). Catalysed by indoleamine 2,3-dioxygenase: IDO2, IDO1.
  5-Hydroxy-N-formylkynurenine => 5-Hydroxykynurenine. 5-Hydroxy-N-formylkynurenine + H2O <=> 5-Hydroxykynurenine + Formate (R04911, EC 3.5.1.9). Catalysed by arylformamidase: AFMID.
  5-Hydroxykynurenine => 5-Hydroxykynurenamine. 5-Hydroxykynurenamine + CO2 <=> 5-Hydroxykynurenine (R04909, EC 4.1.1.28). Catalysed by aromatic-L-amino-acid/L-tryptophan decarboxylase: DDC.
  5-Hydroxykynurenamine => 4,6-Dihydroxyquinoline. 5-Hydroxykynurenamine + H2O + Oxygen <=> 4,6-Dihydroxyquinoline + Ammonia + Hydrogen peroxide + H2O (R04908, EC 1.4.3.4). Catalysed by monoamine oxidase: MAOA, MAOB.
  Serotonin => 5-Hydroxyindoleacetaldehyde. Serotonin + H2O + Oxygen <=> 5-Hydroxyindoleacetaldehyde + Ammonia + Hydrogen peroxide (R02908, EC 1.4.3.4). Catalysed by monoamine oxidase: MAOA, MAOB.
  5-Hydroxyindoleacetaldehyde => 5-Hydroxyindoleacetate. 5-Hydroxyindoleacetaldehyde + NAD+ + H2O <=> 5-Hydroxyindoleacetate + H+ + NADH (R04903, EC 1.2.1.3). Catalysed by aldehyde dehydrogenase (NAD+): ALDH1B1, ALDH16A1, ALDH2, ALDH3A2; aldehyde dehydrogenase family 9 member A1: ALDH9A1; aldehyde dehydrogenase family 7 member A1: ALDH7A1.
  5-Hydroxyindoleacetate => 5-Methoxyindoleacetate. S-Adenosyl-L-methionine + 5-Hydroxyindoleacetate <=> S-Adenosyl-L-homocysteine + 5-Methoxyindoleacetate (R04905, EC 2.1.1.4). Catalysed by acetylserotonin O-methyltransferase: ASMT.
  5-Hydroxyindoleacetaldehyde => 5-Hydroxyindoleacetate. 5-Hydroxyindoleacetaldehyde + Oxygen + H2O <=> 5-Hydroxyindoleacetate + Hydrogen peroxide (R04904, EC 1.2.3.1). Catalysed by aldehyde oxidase: AOX4 (100067782), AOX1 (100070976), LOC100146423 (100146423), LOC100146833 (100146833), LOC111767394 (111767394).
  Serotonin => Formyl-5-hydroxykynurenamine. Serotonin + Oxygen <=> Formyl-5-hydroxykynurenamine (R02909, EC 1.13.11.52). Catalysed by indoleamine 2,3-dioxygenase: IDO2, IDO1.
  Serotonin => N-Methylserotonin. S-Adenosyl-L-methionine + Serotonin <=> S-Adenosyl-L-homocysteine + N-Methylserotonin (R02910, EC 2.1.1.49). Catalysed by methyltransferase: INMT (100055070).
  Melatonin => Formyl-N-acetyl-5-methoxykynurenamine. Melatonin + Oxygen <=> Formyl-N-acetyl-5-methoxykynurenamine (R03628, EC 1.13.11.52). Catalysed by indoleamine 2,3-dioxygenase: IDO2, IDO1.
  Melatonin => 6-Hydroxymelatonin. Melatonin + [Reduced NADPH---hemoprotein reductase] + Oxygen <=> 6-Hydroxymelatonin + [Oxidized NADPH---hemoprotein reductase] + H2O (R03629, EC 1.14.14.1). Catalysed by cytochrome P450 family 1 subfamily A1: CYP1A1 (100062285); cytochrome P450 family 1 subfamily A2: CYP1A2 (100062244); cytochrome P450 family 1 subfamily B1: CYP1B1 (100070088).
  Tryptamine => Indole-3-acetaldehyde. Tryptamine + H2O + Oxygen <=> Indole-3-acetaldehyde + Ammonia + Hydrogen peroxide (R02173, EC 1.4.3.22, 1.4.3.4). Catalysed by monoamine oxidase: MAOA, MAOB; diamine oxidase: AOC1 (100063930).
  Tryptamine => N-Methyltryptamine. S-Adenosyl-L-methionine + Tryptamine <=> S-Adenosyl-L-homocysteine + N-Methyltryptamine (R02174, EC 2.1.1.49). Catalysed by methyltransferase: INMT.

Modules complete in this genome:
  Melatonin biosynthesis, animals, tryptophan => serotonin => melatonin (M00037)
  Tryptophan metabolism, tryptophan => kynurenine => 2-aminomuconate (M00038)
  NAD biosynthesis, tryptophan => quinolinate => NAD (M00912)
